Organism: Penicillium decumbens. Proteins placed by automatic annotation (unreviewed entries).

Other members. Genes: PENDEC_c019G03224 (A0A1V6P892)

Pathway: S-adenosylmethioninamine biosynthesis (amine and polyamine biosynthesis) in Penicillium decumbens.
